EMBL GEMs Loktanella hongkongensis DSM 17492: Phosphate and sulfur
Organism: Loktanella hongkongensis DSM 17492
3 reactions and 1 gene.
The model file names no subsystems; reactions are grouped by the subsystem or pathway that their identifiers have in BiGG, VMH, KEGG or MetaCyc, so a group may be only a fragment of its pathway.

reaction | equation | compartment | EC | gene rule | PMID
FDMO_1: FmnRD dependent monooxygenase  methanesulfonate | Methanesulfonate + O2 + Flavin mononucleotide reduced -> Formaldehyde + FMN + H+ + H2O + Sulfite | cytosol | - | WP_017928961.1 | -
FDMO3_1: FMN dependent monooxygenase  hexanesulfonate | O2 + Flavin mononucleotide reduced + Hexanesulfonate -> FMN + H+ + H2O + Sulfite + Hexanal | cytosol | - | WP_017928961.1 | -
FDMO4_1: FMN dependent monooxygenase  taurine | O2 + Taurine + Flavin mononucleotide reduced -> FMN + H+ + H2O + Sulfite + Aminoacetaldehyde | cytosol | - | WP_017928961.1 | -